Organism: Thiomicrorhabdus sediminis. Proteins placed by automatic annotation (unreviewed entries).

Member: anhydro-N-acetylmuramic acid kinase (EC 2.7.1.170). Genes: anmK (FE785_01900, A0A4P9K3J0)
  1,6-anhydro-N-acetyl-beta-muramate + ATP + H2O = N-acetyl-D-muramate 6-phosphate + ADP + H(+) [RHEA:24952]
Member: UDP-N-acetylmuramate L-alanyl-gamma-D-glutamyl-meso-2,6-diaminoheptanedioate ligase (EC 6.3.2.45). Genes: mpl (FE785_03740, A0A4P9K4X9)
  UDP-N-acetyl-alpha-D-muramate + L-alanyl-gamma-D-glutamyl-meso-2,6-diaminopimelate + ATP = UDP-N-acetyl-alpha-D-muramoyl-L-alanyl-gamma-D-glutamyl-meso-2,6-diaminopimelate + ADP + phosphate + H(+) [RHEA:29563]
Other members. Genes: nagZ (FE785_05970, A0A4P9K9W7)

Pathway: peptidoglycan recycling (cell wall biogenesis) in Thiomicrorhabdus sediminis.
